Organism: Dianthus caryophyllus
Source: CarnationCyc enzyme list, placed on PMN pathways by enzyme name (computationally predicted pathway/genome database)

Steps:
1. ethanol + NAD+ <=> acetaldehyde + NADH + H+ (EC 1.1.1.1)
   enzyme: alcohol dehydrogenase, encoded by DCA49843, DCA49844, DCA17211, DCA49845, DCA17484, DCA35493, DCA18670, DCA18671, DCA55610, DCA10488, DCA3076, DCA45923, DCA56496, DCA56520, DCA56591, DCA28427, DCA57844, DCA34126, DCA42956, DCA42957, DCA42958

Genes (21): DCA49843, DCA49844, DCA17211, DCA49845, DCA17484, DCA35493, DCA18670, DCA18671, DCA55610, DCA10488, DCA3076, DCA45923, DCA56496, DCA56520, DCA56591, DCA28427, DCA57844, DCA34126, DCA42956, DCA42957, DCA42958

The pathway described above is: acetaldehyde biosynthesis I

Identifier: PWY-6333
Synonyms: anoxic acetaldehyde biosynthesis; flooding related acetaldehyde biosynthesis
Pathway class: Acetaldehyde Biosynthesis
Linked pathways: pyruvate -> glycolysis I (from glucose 6-phosphate)
Evidence in the reference record: experimental
References: PMID 12857811

Summary (from the reference record of this pathway):
Acetaldehyde is one of the products that are released by plants into the atmosphere. This compound is reactive and of immense interest to atmospheric chemists, who are not able to account for large amounts of biogenic acetaldehyde [PMID 19538397]. This pathway describes the biosynthesis of acetaldehyde under flooding conditions. Under these conditions acetaldehyde is primarily emmited from the roots. One source of acetaldehyde is ethanol, which is produced under anoxic conditions. The ethanol is reduced to acetaldehyde by alcohol dehydrogenase enzymes. Another source for acetaldehyde is pyruvate. The roots use glycosis as the main source of ATP under flooding, resulting in pyruvate formation. The pyruvate is decarboxylated by the pyruvate decarboxylase (PDC) to form acetaldehyde. Pyruvic decarboxylase (PDC) is essential for the survival of plants under anaerobic conditions [PMID 8806407]. Sequence comparison of cis-regulating signals of acetaldehyde dehydrogenase (adh) from different species such as Nicotiana tabacum, Pisum sativum and Zea mays showed that a short stretch of the promoter region may be involved in the anaerobic regulation of plant adh genes [PMID 3309331].
